Phenylalanine metabolism in [Eubacterium] rectale (metagenomic species pangenome msp_0068)
Subsystem of Gut microbiome atlas model msp_0068, a genome-scale metabolic model of [Eubacterium] rectale (metagenomic species pangenome msp_0068). It holds 8 reactions.
The model file names no subsystems; reactions are grouped by the subsystem or pathway that their identifiers have in BiGG, VMH, KEGG or MetaCyc, so a group may be only a fragment of its pathway.

- NAD + CoA + Acetaldehyde -> NADH + Acetyl-CoA + H+ in the cytosol. acetaldehyde:NAD+ oxidoreductase (CoA-acetylating) (EC 1.2.1.10), no gene assigned.
- 2-Oxoglutarate + L-Phenylalanine <-> L-Glutamate + Phenylpyruvate in the cytosol. L-Phenylalanine:2-oxoglutarate aminotransferase (EC 2.6.1.1, 2.6.1.1, 2.6.1.9, 2.6.1.5, 2.6.1.57, 2.6.1.58, 2.6.1.9), no gene assigned.
- O2 + Phenylpyruvate -> CO2 + 2-Hydroxyphenylacetate in the cytosol. Phenylpyruvate:oxygen oxidoreductase (hydroxylating,decarboxylating) (EC 1.13.11.27), no gene assigned.
- 2-Oxoglutarate + D-Phenylalanine <-> Phenylpyruvate + D-Glutamate in the cytosol. D-Phenylalanine:2-oxoglutarate aminotransferase (EC 2.6.1.21), no gene assigned.
- Pyruvate + Acetaldehyde <-> 4-Hydroxy-2-oxovalerate in the cytosol. 4-hydroxy-2-oxopentanoate pyruvate-lyase (EC 4.1.3.39), no gene assigned.
- S-Adenosyl-L-methionine + Caffeoyl-CoA -> S-Adenosyl-homocysteine + H+ + Feruloyl-CoA in the cytosol. S-Adenosyl-L-methionine:caffeoyl-CoA 3-O-methyltransferase (EC 2.1.1.104), no gene assigned.
- NADH + H+ + (E)-Cinnamate -> NAD + Phenylpropanoate in the cytosol. Phenylpropanoate:NAD+ delta2-oxidoreductase (EC 1.3.1.31), no gene assigned.
- NADH + H+ + 3-Oxoadipyl-CoA -> NAD + (3S)-3-Hydroxyadipyl-CoA in the cytosol. (S)-3-hydroxyacyl-CoA:NAD+ oxidoreductase (EC 1.1.1.35), no gene assigned.